Organism: Mycolicibacterium vulneris. Proteins placed by automatic annotation (unreviewed entries).

Other members. Genes: B8W69_29370 (A0A1X2KGU9), B8W69_29330 (A0A1X2KGW9), B8W69_29385 (A0A1X2KGX8), B8W69_29355 (A0A1X2KGY6), B8W69_29245 (A0A1X2KH35), B8W69_29155 (A0A1X2KH85), B8W69_29240 (A0A1X2KHB7), B8W69_29095 (A0A1X2KHH1), B8W69_26130 (A0A1X2KLJ7), B8W69_26120 (A0A1X2KLM0), B8W69_20485 (A0A1X2KSS5), B8W69_20505 (A0A1X2KT12), B8W69_20510 (A0A1X2KU34), B8W69_19410 (A0A1X2KU47), B8W69_12755 (A0A1X2L2G1), B8W69_10095 (A0A1X2L5R0), B8W69_08290 (A0A1X2L6V2), B8W69_08490 (A0A1X2L7B0), B8W69_01995 (A0A1X2LD42), B8W69_03265 (A0A1X2LDR3)

Pathway: mycobactin biosynthesis (siderophore biosynthesis) in Mycolicibacterium vulneris.
